Organism: Avicennia marina
Source: MapMan bin assignment (PLAZA 5.0)

Genes assigned to this bin (1):
- MSTRG.17448

MapMan bin: Protein modification > acetylation > NatB N-terminal acetylase complex > catalytic component NAA20
Identifier: 18.2.2.1
Parent bin: Protein modification > acetylation > NatB N-terminal acetylase complex
